Path2Models BMID000000140805: Linoleic acid metabolism
Organism: Serratia proteamaculans (strain 568)
2 reactions and 4 genes.
The model assigns no subsystems; reactions are grouped by the KEGG pathway of their KEGG reaction, so a group may be only a fragment of its pathway. Arrows are two-way because the pipeline did not curate directions.

reaction | equation | compartment | EC | gene rule | PMID
Linoleoyl-CoA,hydrogen-donor:oxygen oxidoreductase | 2 H2O + gamma-linolenate + an oxidized electron acceptor ⇌ AH2 + linoleate + dioxygen | intracellular | 1.14.19.-, 1.14.19.3 | MetaCyc_GI55_1494_MONOMER or MetaCyc_GI55_2923_MONOMER or MetaCyc_GI55_2924_MONOMER | -
Phosphatidylcholine 2-acylhydrolase | linoleate + 1-acylglycerophosphocholine ⇌ a 1,2-diacyl-sn-glycero-3-phosphocholine + H2O | intracellular | 3.1.1.4 | Spro_0192 | -